Organism: Trochodendron aralioides
Source: MapMan bin assignment (PLAZA 5.0)

Genes assigned to this bin (2):
- TAR376G0151
- TAR628G0244

MapMan bin: Photosynthesis > photophosphorylation > photosystem II > LHC-II complex > component LHCb5
Identifier: 1.1.1.1.3
Parent bin: Photosynthesis > photophosphorylation > photosystem II > LHC-II complex
